Clusters of the STRING functional association network
Organism: Streptomyces nodosus
Each line gives the genes, then the name.

AJE40694.1, AJE43992.1, AJE43993.1, AJE43994.1, AJE43995.1 -> Mixed, incl. PFTB repeat, and Monocarboxylic acid transport
AJE39334.1, AJE41731.1, AJE41747.1, AJE41992.1, AJE42216.1 -> Cyclic nucleotide-binding domain superfamily, and Glycerol channel activity
AJE41108.1, AJE41109.1, AJE41110.1, AJE41111.1, AJE41112.1 -> Cobalt ion transport, and Cobalt transport protein
AJE38889.1, AJE38890.1, AJE38891.1, AJE38892.1, AJE39024.1, AJE39027.1, AJE39028.1, AJE39029.1, AJE39030.1, AJE39849.1, AJE39850.1, AJE39854.1, AJE40000.1, AJE40001.1, AJE40002.1, AJE40427.1, AJE40428.1, AJE40429.1, AJE40430.1, AJE40431.1, AJE41413.1, AJE41493.1, AJE42087.1, AJE42088.1, AJE43990.1, AJE44015.1, AJE44145.1, AJE44146.1, hmuV, AJE44199.1, AJE44200.1, AJE44263.1, AJE44264.1, AJE44265.1, AJE44266.1, AJE44425.1, AJE44426.1, AJE44427.1, AJE44428.1 -> Mixed, incl. ABC transporter, permease protein, BtuC-like, and ABC transporter periplasmic binding domain
AJE39024.1, AJE39027.1, AJE39028.1, AJE39029.1, AJE39030.1, AJE39849.1, AJE39850.1, AJE39854.1, AJE40000.1, AJE40001.1, AJE40002.1, AJE42087.1, AJE42088.1, AJE43990.1, hmuV, AJE44199.1, AJE44200.1, AJE44263.1, AJE44264.1, AJE44265.1, AJE44266.1, AJE44425.1, AJE44426.1, AJE44427.1, AJE44428.1 -> ABC transporter, permease protein, BtuC-like, and ABC transporter periplasmic binding domain
AJE39024.1, AJE39027.1, AJE39028.1, AJE39029.1, AJE39030.1, AJE40000.1, AJE40001.1, AJE40002.1, AJE43990.1, hmuV, AJE44199.1, AJE44200.1, AJE44263.1, AJE44264.1, AJE44265.1, AJE44266.1, AJE44425.1, AJE44426.1, AJE44427.1, AJE44428.1 -> ABC transporter, permease protein, BtuC-like, and Periplasmic binding protein
AJE40000.1, AJE40001.1, AJE40002.1, hmuV, AJE44199.1, AJE44200.1, AJE44263.1, AJE44264.1, AJE44265.1, AJE44266.1, AJE44425.1, AJE44426.1, AJE44427.1, AJE44428.1 -> FecCD transport family, and Periplasmic binding protein
AJE44263.1, AJE44264.1, AJE44265.1, AJE44266.1, AJE44425.1, AJE44426.1, AJE44427.1, AJE44428.1 -> FecCD transport family, and Periplasmic binding protein
AJE40000.1, AJE40001.1, AJE40002.1, hmuV, AJE44199.1, AJE44200.1 -> FecCD transport family, and Periplasmic binding protein
AJE40427.1, AJE40428.1, AJE40429.1, AJE40430.1, AJE40431.1, AJE41413.1, AJE41493.1, AJE44015.1, AJE44145.1, AJE44146.1 -> Iron ion transmembrane transport, and Deferrochelatase
AJE40427.1, AJE40428.1, AJE40429.1, AJE40430.1, AJE40431.1 -> Iron ion transmembrane transport, and Deferrochelatase
AJE39573.1, AJE39574.1, AJE39575.1, AJE39580.1, AJE39927.1, AJE40579.1, AJE40580.1, AJE40581.1, AJE40582.1, AJE40621.1, AJE41191.1, AJE41192.1, AJE41347.1, AJE41348.1, AJE41349.1, AJE41350.1, AJE41351.1, AJE41353.1, AJE41354.1, AJE42372.1, AJE42373.1, AJE42374.1, AJE42375.1, AJE42376.1, AJE44377.1, AJE44378.1, cutC -> Mixed, incl. Ferric-uptake regulator, and Metal ion transport
AJE39927.1, AJE40579.1, AJE40580.1, AJE40581.1, AJE40582.1, AJE40621.1, AJE41191.1, AJE41192.1, AJE41347.1, AJE41348.1, AJE41349.1, AJE41350.1, AJE41351.1, AJE41353.1, AJE41354.1, AJE44377.1, AJE44378.1, cutC -> Mostly uncharacterized, incl. Ferric-uptake regulator, and CutC family
AJE39927.1, AJE40579.1, AJE40580.1, AJE40581.1, AJE40582.1, AJE40621.1, AJE41191.1, AJE41192.1, AJE44377.1, AJE44378.1, cutC -> Mostly uncharacterized, incl. CutC family, and Zinc ion transport
AJE39927.1, AJE40579.1, AJE40580.1, AJE40581.1, AJE40582.1, AJE40621.1 -> Mixed, incl. Zinc ion transport, and Ferric-uptake regulator
AJE41347.1, AJE41348.1, AJE41349.1, AJE41350.1, AJE41351.1 -> Mixed, incl. Glycine cleavage T-protein/YgfZ, C-terminal, and Translesion synthesis
AJE42372.1, AJE42373.1, AJE42374.1, AJE42375.1, AJE42376.1 -> Mixed, incl. CorA, cytoplasmic domain, and PRC-barrel-like superfamily
AJE38942.1, AJE39207.1, AJE39237.1, AJE39239.1, AJE39240.1, AJE39263.1, AJE39268.1, AJE39496.1, AJE39657.1, AJE40105.1, AJE40108.1, AJE40444.1, AJE40549.1, AJE40758.1, AJE40759.1, AJE40819.1, AJE40842.1, AJE41211.1, AJE42059.1, AJE42246.1, AJE42257.1, AJE42671.1, AJE42792.1, AJE42988.1, AJE42989.1, AJE43153.1, AJE43210.1, AJE43211.1, AJE43290.1, AJE43291.1, AJE43292.1, AJE43293.1, AJE43463.1, AJE43735.1, AJE43859.1, AJE44017.1, AJE44075.1, AJE44080.1, AJE44102.1, AJE44279.1 -> Mixed, incl. CBM2/CBM3, carbohydrate-binding domain superfamily, and Polysaccharide degradation
AJE38942.1, AJE39237.1, AJE39239.1, AJE39240.1, AJE39263.1, AJE39268.1, AJE39496.1, AJE39657.1, AJE40105.1, AJE40108.1, AJE40444.1, AJE40549.1, AJE40819.1, AJE40842.1, AJE42059.1, AJE42671.1, AJE42792.1, AJE42988.1, AJE42989.1, AJE43210.1, AJE43211.1, AJE43290.1, AJE43291.1, AJE43292.1, AJE43293.1, AJE43735.1, AJE43859.1, AJE44080.1, AJE44102.1, AJE44279.1 -> CBM2/CBM3, carbohydrate-binding domain superfamily, and Polysaccharide degradation
AJE38942.1, AJE39237.1, AJE39239.1, AJE39240.1, AJE39268.1, AJE40105.1, AJE40108.1, AJE42059.1, AJE42792.1, AJE42988.1, AJE42989.1, AJE43210.1, AJE43211.1, AJE43290.1, AJE43291.1, AJE43735.1, AJE44102.1, AJE44279.1 -> CBM2/CBM3, carbohydrate-binding domain superfamily, and Pectin lyase fold
AJE39237.1, AJE39239.1, AJE39240.1, AJE40105.1, AJE40108.1, AJE42059.1, AJE42792.1, AJE43290.1, AJE44102.1, AJE44279.1 -> Pectin lyase fold, and Carbohydrate-binding type-2 domain
AJE39239.1, AJE39240.1, AJE40105.1, AJE40108.1, AJE44279.1 -> Amb_all, and Cell wall modification
AJE39263.1, AJE39496.1, AJE39657.1, AJE40444.1, AJE40549.1, AJE40819.1, AJE40842.1, AJE42671.1, AJE43292.1, AJE43293.1, AJE43859.1, AJE44080.1 -> Cellulose degradation, and Glycoside hydrolase family 3 C-terminal domain
AJE39496.1, AJE40444.1, AJE40842.1, AJE43292.1, AJE43293.1 -> Cellulose degradation
AJE39864.1, AJE39866.1, AJE39867.1, AJE39868.1, AJE39869.1 -> WYL domain, and RNA catabolic process
AJE39207.1, AJE40758.1, AJE40759.1, AJE41211.1, AJE42246.1, AJE42257.1, AJE43153.1, AJE43463.1, AJE44017.1, AJE44075.1 -> Mixed, incl. Chaplin domain, and Streptomyces scabies esterase-like
AJE41211.1, AJE42246.1, AJE42257.1, AJE43153.1, AJE44075.1 -> Mixed, incl. Cell wall, and Glycoside hydrolase, family 5
AJE38943.1, AJE39026.1, AJE39048.1, AJE39173.1, AJE39174.1, AJE39175.1, AJE39277.1, AJE39584.1, AJE40438.1, AJE40802.1, AJE40917.1, AJE41732.1, AJE42146.1, AJE42265.1, AJE42445.1, AJE42544.1, AJE43044.1, AJE43389.1, AJE43390.1, AJE43490.1, AJE43504.1, AJE43987.1, AJE43988.1, AJE44151.1, AJE44325.1, AJE44391.1 -> Hydrolase activity, hydrolyzing O-glycosyl compounds, and Glycosyl hydrolase family 92
AJE38943.1, AJE39026.1, AJE39277.1, AJE39584.1, AJE40438.1, AJE40802.1, AJE40917.1, AJE41732.1, AJE42146.1, AJE42265.1, AJE42445.1, AJE42544.1, AJE43044.1, AJE43389.1, AJE43390.1, AJE43490.1, AJE43987.1, AJE43988.1, AJE44391.1 -> Mixed, incl. Beta-hexosaminidase, and Glycosyl hydrolase family 92
AJE38943.1, AJE39277.1, AJE40438.1, AJE40802.1, AJE40917.1, AJE41732.1, AJE42146.1, AJE42265.1, AJE42445.1, AJE42544.1, AJE43490.1, AJE44391.1 -> Mixed, incl. Beta-hexosaminidase, and Glycoside hydrolase family 18, catalytic domain
AJE40802.1, AJE40917.1, AJE42146.1, AJE42265.1, AJE42544.1, AJE44391.1 -> Beta-hexosaminidase, and Glyco_18
AJE39026.1, AJE43389.1, AJE43390.1, AJE43987.1, AJE43988.1 -> Arabinose metabolic process, and Glycosyl hydrolase family 76
AJE39048.1, AJE39173.1, AJE39174.1, AJE39175.1, AJE44151.1 -> Beta-galactosidase activity, and Glucosidase activity
AJE38982.1, AJE38983.1, AJE39170.1, AJE39171.1, AJE40364.1, AJE43083.1, AJE43084.1, AJE43486.1, AJE43522.1, AJE44211.1, AJE44392.1, AJE44410.1, AJE44456.1 -> Mixed, incl. Beta-1,3-glucanase, N-terminal, subdomain 2, and Cell aggregation
AJE38982.1, AJE38983.1, AJE40364.1, AJE43486.1, AJE43522.1, AJE44392.1, AJE44410.1, AJE44456.1 -> Mixed, incl. Beta-1,3-glucanase, N-terminal, subdomain 2, and Cell aggregation
AJE38969.1, AJE39117.1, sti, AJE39364.1, AJE39365.1, AJE39671.1, AJE39672.1, AJE39906.1, AJE39907.1, AJE39908.1, AJE40041.1, AJE40042.1, AJE40389.1, AJE40390.1, AJE40751.1, AJE40752.1, AJE41142.1, AJE41214.1, AJE41215.1, AJE41610.1, AJE41634.1, AJE41998.1, AJE42225.1, AJE42594.1, AJE42814.1, AJE42815.1, AJE42816.1, AJE42817.1, AJE42823.1, AJE42824.1, AJE42825.1, AJE42826.1, AJE42828.1, AJE42829.1, AJE43196.1, AJE43197.1, AJE43198.1, AJE43199.1, AJE43378.1, AJE43379.1, AJE43380.1, AJE43381.1, AJE43449.1, AJE44451.1 -> Mixed, incl. Peptidase S8, subtilisin-related, and Chromosome segregation
AJE38969.1, AJE39117.1, sti, AJE39671.1, AJE39672.1, AJE39906.1, AJE39907.1, AJE39908.1, AJE40041.1, AJE40042.1, AJE41142.1, AJE41214.1, AJE41215.1, AJE41610.1, AJE41634.1, AJE41998.1, AJE42225.1, AJE42594.1, AJE42814.1, AJE42815.1, AJE42816.1, AJE42817.1, AJE42823.1, AJE42824.1, AJE42825.1, AJE42826.1, AJE42828.1, AJE42829.1, AJE43196.1, AJE43197.1, AJE43198.1, AJE43199.1, AJE43378.1, AJE43379.1, AJE43380.1, AJE43381.1, AJE43449.1, AJE44451.1 -> Mixed, incl. Peptidase S8, subtilisin-related, and ESAT-6-like superfamily
AJE38969.1, AJE39117.1, sti, AJE39906.1, AJE39907.1, AJE39908.1, AJE40041.1, AJE40042.1, AJE41214.1, AJE41215.1, AJE41610.1, AJE41634.1, AJE41998.1, AJE42225.1, AJE42594.1, AJE42814.1, AJE42815.1, AJE42816.1, AJE42817.1, AJE42823.1, AJE42824.1, AJE42825.1, AJE42826.1, AJE42828.1, AJE42829.1, AJE43196.1, AJE43197.1, AJE43198.1, AJE43199.1, AJE43381.1, AJE43449.1, AJE44451.1 -> Mixed, incl. Peptidase S8, subtilisin-related, and ESAT-6-like superfamily
AJE38969.1, AJE39117.1, sti, AJE40041.1, AJE40042.1, AJE41214.1, AJE41215.1, AJE41610.1, AJE41634.1, AJE41998.1, AJE42225.1, AJE42594.1, AJE42814.1, AJE42815.1, AJE42816.1, AJE42817.1, AJE42823.1, AJE42824.1, AJE42825.1, AJE42826.1, AJE42828.1, AJE42829.1, AJE43381.1, AJE43449.1, AJE44451.1 -> Mixed, incl. Peptidase S8, subtilisin-related, and ESAT-6-like superfamily
AJE38969.1, AJE39117.1, sti, AJE40041.1, AJE40042.1, AJE41634.1, AJE41998.1, AJE42225.1, AJE42594.1, AJE42823.1, AJE42824.1, AJE42825.1, AJE42826.1, AJE43381.1, AJE44451.1 -> Peptidase S8, subtilisin-related, and ESAT-6-like superfamily
